Organism: Caldalkalibacillus thermarum TA2.A1, genome GCF_019856495.1 (Bacilli); 3 of 11 orthologous groups of one pathway present.

- Gdh, Glucose 1-dehydrogenase (COG1063; EC 1.1.1.47): HUR95_RS00175 (WP_222822816.1, 359 aa), HUR95_RS11470 (WP_007505956.1, 347 aa)
  (1) D-glucose + NADP(+) = D-glucono-1,5-lactone + NADPH + H(+). (2) D-glucose + NAD(+) = D-glucono-1,5-lactone + NADH + H(+)
- Gad, Gluconate dehydratase (COG4948; EC 4.2.1.39): HUR95_RS06055 (WP_222823089.1, 80 aa), HUR95_RS08640 (WP_007502984.1, 375 aa)
  D-gluconate = 2-dehydro-3-deoxy-D-gluconate + H2O
- GarK, Glycerate 2-kinase (COG1929; EC 2.7.1.165): HUR95_RS13490 (WP_222822655.1, 382 aa)
  (R)-glycerate + ATP = (2R)-2-phosphoglycerate + ADP + H(+)
Not found in this genome: Gld (COG2303), Gnl (COG3386), GntK (COG3265), GntF (COG1070), CutA (COG1529), CutB (COG1319), CutC (COG2080), GckA (COG2379)

Pathway or system: Non-phosphorylated Entner-Doudoroff pathway.
